7,8-dihydroneopterin triphosphate biosynthesis in Mediterraneibacter butyricigenes

Class: Cofactor biosynthesis. Proteins placed by automatic annotation (unreviewed entries).

Sub-pathway: 7,8-dihydroneopterin triphosphate from GTP
Step 1 of 1: GTP cyclohydrolase I (EC 3.5.4.16). Genes: folE (KGMB01110_25390, A0A391PEI6)
  GTP + H2O = 7,8-dihydroneopterin 3'-triphosphate + formate + H(+) [RHEA:17473]
